Organism: Homo sapiens

Components:
1. HARS1 (Histidine--tRNA ligase, cytoplasmic, UniProt P12081)
2. NR2C2AP (Nuclear receptor 2C2-associated protein, UniProt Q86WQ0)
3. SGCZ (Zeta-sarcoglycan, UniProt Q96LD1)

hu.MAP: huMAP3_05702.1
Evidence: machine learning method evidence used in automatic assertion (ECO:0008004)

Complex: Predicted complex HARS1-NR2C2AP-SGCZ
Complex Portal accession: CPX-15812